Protein pupylation in Mycobacterium kyorinense

Class: Protein modification. Proteins placed by automatic annotation (unreviewed entries).

Other members. Genes: pafA (AWC14_24160, A0A1X1YA12)
